Pathway: Aminoacyl-tRNA biosynthesis - Thermococcus kodakarensis
KEGG pathway tko00970
Organism: Thermococcus kodakarensis (Prokaryotes > Archaea > Methanobacteriota > Thermococcus)
Projected from a reference pathway through KEGG orthologs, so not all of it need apply to this organism.
Class: Genetic Information Processing > Translation

## Reactions
- L-Tyrosine => L-Tyrosyl-tRNA(Tyr). ATP + L-Tyrosine + tRNA(Tyr) <=> AMP + Diphosphate + L-Tyrosyl-tRNA(Tyr) (R02918, EC 6.1.1.1). Catalysed by tyrosyl-tRNA synthetase: TK0568.
- L-Alanine => L-Alanyl-tRNA. ATP + L-Alanine + tRNA(Ala) <=> AMP + Diphosphate + L-Alanyl-tRNA (R03038, EC 6.1.1.7). Catalysed by alanyl-tRNA synthetase: TK1567, TK0984, TK1607.
- L-Arginine => L-Arginyl-tRNA(Arg). ATP + L-Arginine + tRNA(Arg) <=> AMP + Diphosphate + L-Arginyl-tRNA(Arg) (R03646, EC 6.1.1.19). Catalysed by arginyl-tRNA synthetase: TK1235.
- L-Asparagine => L-Asparaginyl-tRNA(Asn). ATP + L-Asparagine + tRNA(Asn) <=> AMP + Diphosphate + L-Asparaginyl-tRNA(Asn) (R03648, EC 6.1.1.22). Catalysed by asparaginyl-tRNA synthetase: TK0759, TK1550.
- L-Cysteine => L-Cysteinyl-tRNA(Cys). ATP + L-Cysteine + tRNA(Cys) <=> AMP + Diphosphate + L-Cysteinyl-tRNA(Cys) (R03650, EC 6.1.1.16). Catalysed by cysteinyl-tRNA synthetase: TK0444.
- Glutaminyl-tRNA => L-Glutamyl-tRNA(Gln). Glutaminyl-tRNA + L-Glutamate + Orthophosphate + ADP <=> L-Glutamyl-tRNA(Gln) + L-Glutamine + ATP + H2O (R03905, EC 6.3.5.7). Catalysed by glutamyl-tRNA(Gln) amidotransferase subunit E: TK0911; glutamyl-tRNA(Gln) amidotransferase subunit D: TK0908.
- Glycine => Glycyl-tRNA(Gly). ATP + Glycine + tRNA(Gly) <=> AMP + Diphosphate + Glycyl-tRNA(Gly) (R03654, EC 6.1.1.14). Catalysed by glycyl-tRNA synthetase: TK0978.
- L-Histidine => L-Histidyl-tRNA(His). ATP + L-Histidine + tRNA(His) <=> AMP + Diphosphate + L-Histidyl-tRNA(His) (R03655, EC 6.1.1.21). Catalysed by histidyl-tRNA synthetase: TK1562.
- L-Isoleucine => L-Isoleucyl-tRNA(Ile). ATP + L-Isoleucine + tRNA(Ile) <=> AMP + Diphosphate + L-Isoleucyl-tRNA(Ile) (R03656, EC 6.1.1.5). Catalysed by isoleucyl-tRNA synthetase: TK1748.
- L-Leucine => L-Leucyl-tRNA. ATP + L-Leucine + tRNA(Leu) <=> AMP + Diphosphate + L-Leucyl-tRNA (R03657, EC 6.1.1.4). Catalysed by leucyl-tRNA synthetase: TK1461.
- L-Lysine => L-Lysyl-tRNA. ATP + L-Lysine + tRNA(Lys) <=> AMP + Diphosphate + L-Lysyl-tRNA (R03658, EC 6.1.1.6). Catalysed by lysyl-tRNA synthetase, class I: TK2240.
- L-Methionine => L-Methionyl-tRNA. ATP + L-Methionine + tRNA(Met) <=> AMP + Diphosphate + L-Methionyl-tRNA (R03659, EC 6.1.1.10). Catalysed by methionyl-tRNA synthetase: TK1049.
- L-Phenylalanine => L-Phenylalanyl-tRNA(Phe). ATP + L-Phenylalanine + tRNA(Phe) <=> AMP + Diphosphate + L-Phenylalanyl-tRNA(Phe) (R03660, EC 6.1.1.20). Catalysed by phenylalanyl-tRNA synthetase alpha chain: TK0921; phenylalanyl-tRNA synthetase beta chain: TK0925.
- L-Proline => L-Prolyl-tRNA(Pro). ATP + L-Proline + tRNA(Pro) <=> AMP + Diphosphate + L-Prolyl-tRNA(Pro) (R03661, EC 6.1.1.15). Catalysed by prolyl-tRNA synthetase: TK0550.
- L-Serine => L-Seryl-tRNA(Ser). ATP + L-Serine + tRNA(Ser) <=> AMP + Diphosphate + L-Seryl-tRNA(Ser) (R03662, EC 6.1.1.11). Catalysed by seryl-tRNA synthetase: TK1140.
- L-Threonine => L-Threonyl-tRNA(Thr). ATP + L-Threonine + tRNA(Thr) <=> AMP + Diphosphate + L-Threonyl-tRNA(Thr) (R03663, EC 6.1.1.3). Catalysed by threonyl-tRNA synthetase: TK1170.
- L-Tryptophan => L-Tryptophanyl-tRNA(Trp). ATP + L-Tryptophan + tRNA(Trp) <=> AMP + Diphosphate + L-Tryptophanyl-tRNA(Trp) (R03664, EC 6.1.1.2). Catalysed by tryptophanyl-tRNA synthetase: TK1874.
- L-Valine => L-Valyl-tRNA(Val). ATP + L-Valine + tRNA(Val) <=> AMP + Diphosphate + L-Valyl-tRNA(Val) (R03665, EC 6.1.1.9). Catalysed by valyl-tRNA synthetase: TK1274.
- L-Aspartate => L-Aspartyl-tRNA(Asp). tRNA(Asp) + L-Aspartate + ATP <=> L-Aspartyl-tRNA(Asp) + Diphosphate + AMP (R05577, EC 6.1.1.12). Catalysed by aspartyl-tRNA synthetase: TK0492.
- L-Glutamate => L-Glutamyl-tRNA(Glu). tRNA(Glu) + L-Glutamate + ATP <=> L-Glutamyl-tRNA(Glu) + Diphosphate + AMP (R05578, EC 6.1.1.17). Catalysed by glutamyl-tRNA synthetase: TK1408.
- L-Serine => L-Seryl-tRNA(Sec). ATP + L-Serine + tRNA(Sec) <=> AMP + Diphosphate + L-Seryl-tRNA(Sec) (R08218, EC 6.1.1.11). Catalysed by seryl-tRNA synthetase: TK1140.

## Other genes on the map
- tRNA-Ala-3: tRNA-Ala [K14218]
- tRNA-Ala-1: tRNA-Ala [K14218]
- tRNA-Ala-2: tRNA-Ala [K14218]
- tRNA-Arg-5: tRNA-Arg [K14219]
- tRNA-Arg-4: tRNA-Arg [K14219]
- tRNA-Arg-3: tRNA-Arg [K14219]
- tRNA-Arg-1: tRNA-Arg [K14219]
- tRNA-Arg-2: tRNA-Arg [K14219]
- tRNA-Asn: tRNA-Asn [K14220]
- tRNA-Asp: tRNA-Asp [K14221]
- tRNA-Cys: tRNA-Cys [K14222]
- tRNA-Gln-1: tRNA-Gln [K14223]
- tRNA-Gln-2: tRNA-Gln [K14223]
- tRNA-Glu-2: tRNA-Glu [K14224]
- tRNA-Glu-1: tRNA-Glu [K14224]
- tRNA-Gly-2: tRNA-Gly [K14225]
- tRNA-Gly-3: tRNA-Gly [K14225]
- tRNA-Gly-1: tRNA-Gly [K14225]
- tRNA-His: tRNA-His [K14226]
- tRNA-Ile: tRNA-Ile [K14227]
- tRNA-Leu-4: tRNA-Leu [K14228]
- tRNA-Leu-2: tRNA-Leu [K14228]
- tRNA-Leu-1: tRNA-Leu [K14228]
- tRNA-Leu-3: tRNA-Leu [K14228]
- tRNA-Lys-2: tRNA-Lys [K14229]
- tRNA-Lys-1: tRNA-Lys [K14229]
- tRNA-Met-2: tRNA-Met [K14230]
- tRNA-Met-3: tRNA-Met [K14230]
- tRNA-Met-1: tRNA-Met [K14230]
- tRNA-Phe: tRNA-Phe [K14231]
- tRNA-Pro-3: tRNA-Pro [K14232]
- tRNA-Pro-1: tRNA-Pro [K14232]
- tRNA-Pro-2: tRNA-Pro [K14232]
- tRNA-Ser-2: tRNA-Ser [K14233]
- tRNA-Ser-3: tRNA-Ser [K14233]
- tRNA-Ser-1: tRNA-Ser [K14233]
- tRNA-Ser-4: tRNA-Ser [K14233]
- tRNA-Thr-1: tRNA-Thr [K14234]
- tRNA-Thr-2: tRNA-Thr [K14234]
- tRNA-Thr-3: tRNA-Thr [K14234]
- tRNA-Trp: tRNA-Trp [K14235]
- tRNA-Tyr: tRNA-Tyr [K14236]
- tRNA-Val-1: tRNA-Val [K14237]
- tRNA-Val-2: tRNA-Val [K14237]
- tRNA-Val-3: tRNA-Val [K14237]

## Compounds on the reference map, across all species
L-Glutamate; Glycine; L-Alanine; L-Lysine; L-Aspartate; L-Arginine; L-Glutamine; L-Serine; L-Methionine; L-Tryptophan; L-Phenylalanine; L-Tyrosine; L-Cysteine; Tetrahydrofolate; L-Leucine; L-Histidine; L-Proline; L-Asparagine; L-Valine; L-Threonine; 10-Formyltetrahydrofolate; L-Isoleucine; L-Alanyl-tRNA; O-Phospho-L-serine; L-Lysyl-tRNA; L-Leucyl-tRNA; L-Arginyl-tRNA(Arg); Glutaminyl-tRNA; Glycyl-tRNA(Gly); L-Methionyl-tRNA; L-Seryl-tRNA(Ser); L-Valyl-tRNA(Val); L-Prolyl-tRNA(Pro); L-Tyrosyl-tRNA(Tyr); L-Aspartyl-tRNA(Asp); L-Glutamyl-tRNA(Glu); L-Histidyl-tRNA(His); L-Threonyl-tRNA(Thr); L-Cysteinyl-tRNA(Cys); L-Isoleucyl-tRNA(Ile); N-Formylmethionyl-tRNA; L-Asparaginyl-tRNA(Asn); L-Phenylalanyl-tRNA(Phe); L-Tryptophanyl-tRNA(Trp); L-Glutamyl-tRNA(Gln); L-Aspartyl-tRNA(Asn); L-Seryl-tRNA(Sec); L-Selenocysteinyl-tRNA(Sec); L-Pyrrolysine; O-Phosphoseryl-tRNA(Sec); O-Phosphoseryl-tRNA(Cys); L-Pyrrolysyl-tRNA(Pyl)

## Related pathways
- Alanine, aspartate and glutamate metabolism; Glycine, serine and threonine metabolism; Cysteine and methionine metabolism; Valine, leucine and isoleucine biosynthesis; Lysine biosynthesis; Arginine and proline metabolism; Histidine metabolism; Phenylalanine, tyrosine and tryptophan biosynthesis
